L-arabinose degradation via L-ribulose in Sanguibacter antarcticus

Class: Carbohydrate degradation. Proteins placed by automatic annotation (unreviewed entries).

Sub-pathway: D-xylulose 5-phosphate from L-arabinose (bacterial route)
Step 1 of 3: L-arabinose isomerase (EC 5.3.1.4). Genes: araA (ATL42_2061, A0A2A9E5C2)
  beta-L-arabinopyranose = L-ribulose [RHEA:14821]
Step 2 of 3: ribulokinase (EC 2.7.1.16). Genes: araB (ATL42_2063, A0A2A9E7L6)
  L-ribulose + ATP = L-ribulose 5-phosphate + ADP + H(+) [RHEA:22072]
  D-ribulose + ATP = D-ribulose 5-phosphate + ADP + H(+) [RHEA:17601]
